Pathway: Folate biosynthesis - Nitrobacter hamburgensis
KEGG pathway nha00790
Organism: Nitrobacter hamburgensis (Prokaryotes > Bacteria > Alphaproteobacteria > Nitrobacter)
Derived from the reference map by orthology, which does not show that the pathway is active here.
Class: Metabolism > Metabolism of cofactors and vitamins

PreQ1 biosynthesis, GTP => 7-Aminomethyl-7-deazaguanine (module M00988, complete in this genome)
1. GTP => Formamidopyrimidine nucleoside triphosphate. GTP + H2O <=> Formamidopyrimidine nucleoside triphosphate (R00428, EC 3.5.4.16). Catalysed by GTP cyclohydrolase IA: Nham_1657.
2. Formamidopyrimidine nucleoside triphosphate => 2,5-Diaminopyrimidine nucleoside triphosphate. Formamidopyrimidine nucleoside triphosphate + H2O <=> 2,5-Diaminopyrimidine nucleoside triphosphate + Formate (R05046, EC 3.5.4.16). Catalysed by GTP cyclohydrolase IA: Nham_1657.
3. 2,5-Diaminopyrimidine nucleoside triphosphate <=> 2,5-Diamino-6-(5'-triphosphoryl-3',4'-trihydroxy-2'-oxopentyl)-amino-4-oxopyrimidine (R05048, EC 3.5.4.16). Catalysed by GTP cyclohydrolase IA: Nham_1657.
4. 2,5-Diamino-6-(5'-triphosphoryl-3',4'-trihydroxy-2'-oxopentyl)-amino-4-oxopyrimidine => 7,8-Dihydroneopterin 3'-triphosphate. 7,8-Dihydroneopterin 3'-triphosphate + H2O <=> 2,5-Diamino-6-(5'-triphosphoryl-3',4'-trihydroxy-2'-oxopentyl)-amino-4-oxopyrimidine (R04639, EC 3.5.4.16). Catalysed by GTP cyclohydrolase IA: Nham_1657.
5. 7,8-Dihydroneopterin 3'-triphosphate => 6-Carboxy-5,6,7,8-tetrahydropterin. 7,8-Dihydroneopterin 3'-triphosphate + H2O <=> 6-Carboxy-5,6,7,8-tetrahydropterin + Acetaldehyde + Triphosphate (R09959, EC 4.1.2.50). Catalysed by 6-pyruvoyltetrahydropterin/6-carboxytetrahydropterin synthase: Nham_3244.
6. 6-Carboxy-5,6,7,8-tetrahydropterin => 7-Carboxy-7-carbaguanine. 6-Carboxy-5,6,7,8-tetrahydropterin <=> 7-Carboxy-7-carbaguanine + Ammonia (R10002, EC 4.3.99.3). Catalysed by 7-carboxy-7-deazaguanine synthase: Nham_3243.
7. 7-Carboxy-7-carbaguanine => 7-Cyano-7-carbaguanine. 2 ATP + Ammonia + 7-Carboxy-7-carbaguanine <=> 2 AMP + 2 Diphosphate + 7-Cyano-7-carbaguanine (R09978, EC 6.3.4.20). Catalysed by 7-cyano-7-deazaguanine synthase: Nham_1846.
8. 7-Cyano-7-carbaguanine => 7-Aminomethyl-7-carbaguanine. 7-Aminomethyl-7-carbaguanine + 2 NADP+ <=> 7-Cyano-7-carbaguanine + 2 NADPH + 2 H+ (R07605, EC 1.7.1.13). Catalysed by 7-cyano-7-deazaguanine reductase: Nham_1742.

Molybdenum cofactor biosynthesis, GTP => molybdenum cofactor (module M00880, complete in this genome)
1. GTP => (8S)-3',8-Cyclo-7,8-dihydroguanosine 5'-triphosphate. GTP + S-Adenosyl-L-methionine + Reduced acceptor <=> (8S)-3',8-Cyclo-7,8-dihydroguanosine 5'-triphosphate + 5'-Deoxyadenosine + L-Methionine + Acceptor (R09394, EC 4.1.99.22). Catalysed by GTP 3',8-cyclase: Nham_1477.
2. (8S)-3',8-Cyclo-7,8-dihydroguanosine 5'-triphosphate => Precursor Z. (8S)-3',8-Cyclo-7,8-dihydroguanosine 5'-triphosphate + H2O <=> Precursor Z + Diphosphate (R11372, EC 4.6.1.17). Catalysed by cyclic pyranopterin monophosphate synthase: Nham_1732.
3. Precursor Z => Molybdopterin. Precursor Z + 2 Thiocarboxy-[sulfur-carrier protein] <=> Molybdopterin + 2 Sulfur-carrier protein (R09395, EC 2.8.1.12). Catalysed by molybdopterin synthase catalytic subunit: Nham_3143.
4. Molybdopterin => Adenylated molybdopterin. ATP + Molybdopterin <=> Diphosphate + Adenylated molybdopterin (R09726, EC 2.7.7.75). Catalysed by molybdopterin adenylyltransferase: Nham_3223.
5. Adenylated molybdopterin => Molybdoenzyme molybdenum cofactor. Adenylated molybdopterin + Molybdate <=> Molybdoenzyme molybdenum cofactor + AMP + H2O (R09735, EC 2.10.1.1). Catalysed by molybdopterin molybdotransferase: Nham_1730, Nham_3130, Nham_3134, Nham_3135.

Tetrahydrofolate biosynthesis, GTP => THF (module M00126, partly present)
1. GTP => Formamidopyrimidine nucleoside triphosphate. Reaction R00428 (Nham_1657), as in step 1 of module M00988.
2. Formamidopyrimidine nucleoside triphosphate => 2,5-Diaminopyrimidine nucleoside triphosphate. Reaction R05046 (Nham_1657), as in step 2 of module M00988.
3. 2,5-Diaminopyrimidine nucleoside triphosphate => 2,5-Diamino-6-(5'-triphosphoryl-3',4'-trihydroxy-2'-oxopentyl)-amino-4-oxopyrimidine. Reaction R05048 (Nham_1657), as in step 3 of module M00988.
4. 2,5-Diamino-6-(5'-triphosphoryl-3',4'-trihydroxy-2'-oxopentyl)-amino-4-oxopyrimidine => 7,8-Dihydroneopterin 3'-triphosphate. Reaction R04639 (Nham_1657), as in step 4 of module M00988.
5. 7,8-Dihydroneopterin 3'-triphosphate => Dihydroneopterin phosphate. Reaction R04638. No gene is listed for this step.
6. Dihydroneopterin phosphate => 7,8-Dihydroneopterin. Reaction R04621. No gene is listed for this step.
7. 7,8-Dihydroneopterin => 6-(Hydroxymethyl)-7,8-dihydropterin. 7,8-Dihydroneopterin <=> Glycolaldehyde + 6-(Hydroxymethyl)-7,8-dihydropterin (R03504, EC 4.1.2.25). Catalysed by 7,8-dihydroneopterin aldolase/epimerase/oxygenase: Nham_2634.
8. 6-(Hydroxymethyl)-7,8-dihydropterin => 6-Hydroxymethyl-7,8-dihydropterin diphosphate. ATP + 6-(Hydroxymethyl)-7,8-dihydropterin <=> AMP + 6-Hydroxymethyl-7,8-dihydropterin diphosphate (R03503, EC 2.7.6.3). Catalysed by 2-amino-4-hydroxy-6-hydroxymethyldihydropteridine diphosphokinase: Nham_2635.
9. From the product of step 7: 6-(Hydroxymethyl)-7,8-dihydropterin => Dihydropteroate. 6-(Hydroxymethyl)-7,8-dihydropterin + 4-Aminobenzoate <=> Dihydropteroate + H2O (R03066, EC 2.5.1.15). Catalysed by dihydropteroate synthase: Nham_2633.
10. From the product of step 8: 6-Hydroxymethyl-7,8-dihydropterin diphosphate => Dihydropteroate. 6-Hydroxymethyl-7,8-dihydropterin diphosphate + 4-Aminobenzoate <=> Diphosphate + Dihydropteroate (R03067, EC 2.5.1.15). Catalysed by dihydropteroate synthase: Nham_2633.
11. Dihydropteroate => Dihydrofolate. ATP + Dihydropteroate + L-Glutamate <=> ADP + Orthophosphate + Dihydrofolate (R02237, EC 6.3.2.12, 6.3.2.17). Catalysed by dihydrofolate synthase / folylpolyglutamate synthase: Nham_0060.
12. Dihydrofolate <=> Tetrahydrofolate. Tetrahydrofolate + NAD+ <=> Dihydrofolate + NADH + H+ (R00936, EC 1.5.1.3). Catalysed by dihydrofolate reductase: Nham_2729. Alternatively: Tetrahydrofolate + NADP+ <=> Dihydrofolate + NADPH + H+ (R00939, EC 1.5.1.3). Catalysed by dihydrofolate reductase: Nham_2729.

Further reactions
- GTP => 2,5-Diamino-6-(5-phospho-D-ribosylamino)pyrimidin-4(3H)-one. GTP + 4 H2O <=> Formate + 2,5-Diamino-6-(5-phospho-D-ribosylamino)pyrimidin-4(3H)-one + 2 Orthophosphate (R00425, EC 3.5.4.25). Catalysed by 3,4-dihydroxy 2-butanone 4-phosphate synthase / GTP cyclohydrolase II: Nham_0752.
- 7,8-Dihydroneopterin 3'-triphosphate => 6-Pyruvoyltetrahydropterin. 7,8-Dihydroneopterin 3'-triphosphate <=> 6-Pyruvoyltetrahydropterin + Triphosphate (R04286, EC 4.2.3.12). Catalysed by 6-pyruvoyltetrahydropterin/6-carboxytetrahydropterin synthase: Nham_3244.
- 7,8-Dihydroneopterin => 7,8-Dihydroxanthopterin. 7,8-Dihydroneopterin + Oxygen <=> 7,8-Dihydroxanthopterin + Formate + Glycolaldehyde (R11037, EC 1.13.11.81). Catalysed by 7,8-dihydroneopterin aldolase/epimerase/oxygenase: Nham_2634.
- 7,8-Dihydroneopterin <=> 7,8-Dihydromonapterin (R11073, EC 5.1.99.8). Catalysed by 7,8-dihydroneopterin aldolase/epimerase/oxygenase: Nham_2634.
- Dihydrofolate <=> Folate. Dihydrofolate + NAD+ <=> Folate + NADH + H+ (R02235, EC 1.5.1.3). Catalysed by dihydrofolate reductase: Nham_2729.
- Folate => Tetrahydrofolate. Tetrahydrofolate + 2 NAD+ <=> Folate + 2 NADH + 2 H+ (R00937, EC 1.5.1.3). Catalysed by dihydrofolate reductase: Nham_2729.
- Tetrahydrofolate <=> THF-L-glutamate. ATP + Tetrahydrofolate + L-Glutamate <=> ADP + Orthophosphate + THF-L-glutamate (R00942, EC 6.3.2.17). Catalysed by dihydrofolate synthase / folylpolyglutamate synthase: Nham_0060.
- Folate => Tetrahydrofolate. Tetrahydrofolate + 2 NADP+ <=> Folate + 2 NADPH + 2 H+ (R00940, EC 1.5.1.3). Catalysed by dihydrofolate reductase: Nham_2729.
- Dihydrofolate <=> Folate. Dihydrofolate + NADP+ <=> Folate + NADPH + H+ (R02236, EC 1.5.1.3). Catalysed by dihydrofolate reductase: Nham_2729.
- 4a-Hydroxytetrahydrobiopterin => Dihydrobiopterin. 4a-Hydroxytetrahydrobiopterin <=> Dihydrobiopterin + H2O (R04734, EC 4.2.1.96). Catalysed by 4a-hydroxytetrahydrobiopterin dehydratase: Nham_3629, Nham_4341.
- 7,8-Dihydrobiopterin => Tetrahydrobiopterin. Tetrahydrobiopterin + NADP+ <=> 7,8-Dihydrobiopterin + NADPH + H+ (R11765, EC 1.5.1.3). Catalysed by dihydrofolate reductase: Nham_2729.
- Molybdoenzyme molybdenum cofactor => Guanylyl molybdenum cofactor. Molybdoenzyme molybdenum cofactor + GTP <=> Guanylyl molybdenum cofactor + Diphosphate (R11581, EC 2.7.7.77). Catalysed by molybdenum cofactor guanylyltransferase: Nham_3133.
- Molybdoenzyme molybdenum cofactor => Cytidylyl molybdenum cofactor. Molybdoenzyme molybdenum cofactor + CTP <=> Cytidylyl molybdenum cofactor + Diphosphate (R11582, EC 2.7.7.76). Catalysed by molybdenum cofactor cytidylyltransferase: Nham_2601.
- Chorismate => 4-Amino-4-deoxychorismate. Chorismate + L-Glutamine <=> 4-Amino-4-deoxychorismate + L-Glutamate (R01716, EC 2.6.1.85). Catalysed by para-aminobenzoate synthetase: Nham_1044.
- 5-Phospho-alpha-D-ribose 1-diphosphate + 4-Hydroxybenzoate => 4-(beta-D-Ribofuranosyl)phenol 5'-phosphate. 5-Phospho-alpha-D-ribose 1-diphosphate + 4-Hydroxybenzoate <=> 4-(beta-D-Ribofuranosyl)phenol 5'-phosphate + CO2 + Diphosphate (R11102, EC 2.4.2.54). Catalysed by beta-ribofuranosylaminobenzene 5'-phosphate synthase: Nham_0792.
- THF-polyglutamate <=> THF-polyglutamate. ATP + THF-polyglutamate(n) + L-Glutamate <=> ADP + Orthophosphate + THF-polyglutamate(n+1) (R04241, EC 6.3.2.17). Catalysed by dihydrofolate synthase / folylpolyglutamate synthase: Nham_0060.

Modules complete in this genome
- Molybdenum cofactor biosynthesis, GTP => molybdenum cofactor (M00880)
- PreQ1 biosynthesis, GTP => 7-Aminomethyl-7-deazaguanine (M00988)
